Lipid metabolism > lipid A biosynthesis
Capsicum annuum, MapMan bin assignment (PLAZA 5.0)

Identifier: 5.6
Parent bin: Lipid metabolism
Child terms with annotated genes: Lipid metabolism > lipid A biosynthesis > UDP-N-acetylglucosamine O-acyltransferase (LpxA) (1); Lipid metabolism > lipid A biosynthesis > UDP-3-O-acyl N-acetylglucosamine deacetylase (LpxC) (1); Lipid metabolism > lipid A biosynthesis > UDP-3-O-(3-hydroxymyristoyl)glucosamine N-acyltransferase (LpxD) (1); Lipid metabolism > lipid A biosynthesis > lipid-A-disaccharide synthase (LpxB) (1); Lipid metabolism > lipid A biosynthesis > tetra-acyl-disaccharide kinase (LpxK) (1)

Lipid metabolism > lipid A biosynthesis > UDP-N-acetylglucosamine O-acyltransferase (LpxA) (1):
CAN.G1241.18

Lipid metabolism > lipid A biosynthesis > UDP-3-O-acyl N-acetylglucosamine deacetylase (LpxC) (1):
CAN.G511.14

Lipid metabolism > lipid A biosynthesis > UDP-3-O-(3-hydroxymyristoyl)glucosamine N-acyltransferase (LpxD) (1):
CAN.G404.73

Lipid metabolism > lipid A biosynthesis > lipid-A-disaccharide synthase (LpxB) (1):
CAN.G290.4

Lipid metabolism > lipid A biosynthesis > tetra-acyl-disaccharide kinase (LpxK) (1):
CAN.G337.80
